# Pyruvate metabolism - Chryseobacterium chendengshani
KEGG pathway cchn00620
Organism: Chryseobacterium chendengshani (Prokaryotes > Bacteria > Bacteroidota > Chryseobacterium)
The steps and any description are KEGG's general ones. This genome's genes are matched to them by orthology.
Only part of this genome's gene assignments is listed here.
Class: Metabolism > Carbohydrate metabolism

Reactions
* Enzyme N6-(dihydrolipoyl)lysine <=> Enzyme N6-(lipoyl)lysine. Enzyme N6-(dihydrolipoyl)lysine + NAD+ <=> Enzyme N6-(lipoyl)lysine + NADH + H+ (R07618, EC 1.8.1.4). Catalysed by dihydrolipoyl dehydrogenase: lpdA (K0U91_11855), lpdA (K0U91_13395).
* Phosphoenolpyruvate => Pyruvate. ATP + Pyruvate <=> ADP + Phosphoenolpyruvate (R00200, EC 2.7.1.40). Catalysed by pyruvate kinase: pyk (K0U91_08815).
* Acetate <=> Acetyl adenylate. ATP + Acetate <=> Diphosphate + Acetyl adenylate (R00316, EC 6.2.1.1). Catalysed by acetyl-CoA synthetase: acs (K0U91_15680).
* Acetyl adenylate <=> Acetyl-CoA. Acetyl adenylate + CoA <=> AMP + Acetyl-CoA (R00236, EC 6.2.1.1). Catalysed by acetyl-CoA synthetase: acs.
* Phosphoenolpyruvate => Pyruvate. Nucleoside triphosphate + Pyruvate <=> NDP + Phosphoenolpyruvate (R02320, EC 2.7.1.40). Catalysed by pyruvate kinase: pyk.
* (S)-Malate <=> Fumarate. (S)-Malate <=> Fumarate + H2O (R01082, EC 4.2.1.2). Catalysed by fumarate hydratase, class II: fumC (K0U91_07380).
